N(7)-methylguanine-tRNA biosynthesis in Tolumonas auensis DSM 9187

Class: tRNA modification. Proteins placed by automatic annotation (unreviewed entries).

Member: tRNA (guanine(46)-N(7))-methyltransferase (EC 2.1.1.33). Genes: trmB (Tola_0959, C4LCM3)
  guanosine(46) in tRNA + S-adenosyl-L-methionine = N(7)-methylguanosine(46) in tRNA + S-adenosyl-L-homocysteine [RHEA:42708]
